Betaine biosynthesis via choline pathway in Collimonas fungivorans Ter331

Class: Amine and polyamine biosynthesis. Proteins placed by automatic annotation (unreviewed entries).

Sub-pathway: betaine from betaine aldehyde
Step 1 of 1: betaine-aldehyde dehydrogenase (EC 1.2.1.8); choline dehydrogenase (EC 1.1.99.1). Genes: betA (CFU_1150, G0AJ48)
  betaine aldehyde + NAD(+) + H2O = glycine betaine + NADH + 2 H(+) [RHEA:15305]
  choline + A = betaine aldehyde + AH2 [RHEA:17433]
Step 1 of 1: betaine-aldehyde dehydrogenase (EC 1.2.1.8). Genes: betB (CFU_1149, G0AJ47)
  betaine aldehyde + NAD(+) + H2O = glycine betaine + NADH + 2 H(+) [RHEA:15305]
  betaine aldehyde + NADP(+) + H2O = glycine betaine + NADPH + 2 H(+) [RHEA:30067]

Not placed at a step:
Other members. Genes: betI (CFU_1148, G0AJ46)
